UMP biosynthesis via de novo pathway in Hipposideros armiger

Class: Pyrimidine metabolism. Proteins placed by automatic annotation (unreviewed entries).

Sub-pathway: (S)-dihydroorotate from bicarbonate
Step 2 of 3: aspartate carbamoyltransferase (EC 2.1.3.2); carbamoyl-phosphate synthase (glutamine-hydrolyzing) (EC 6.3.5.5); dihydroorotase (EC 3.5.2.3); carbamoyl-phosphate synthase (ammonia) (EC 6.3.4.16); glutaminase (EC 3.5.1.2). Genes: CAD (A0A8B7QXE8)
  carbamoyl phosphate + L-aspartate = N-carbamoyl-L-aspartate + phosphate + H(+) [RHEA:20013]
  hydrogencarbonate + L-glutamine + 2 ATP + H2O = carbamoyl phosphate + L-glutamate + 2 ADP + phosphate + 2 H(+) [RHEA:18633]
  (S)-dihydroorotate + H2O = N-carbamoyl-L-aspartate + H(+) [RHEA:24296]
  hydrogencarbonate + NH4(+) + 2 ATP = carbamoyl phosphate + 2 ADP + phosphate + 2 H(+) [RHEA:18029]
  L-glutamine + H2O = L-glutamate + NH4(+) [RHEA:15889]

Sub-pathway: orotate from (S)-dihydroorotate (quinone route)
Step 1 of 1: dihydroorotate dehydrogenase (quinone) (EC 1.3.5.2). Genes: DHODH (A0A8B7SI50)
  (S)-dihydroorotate + a quinone = orotate + a quinol [RHEA:30187]

Sub-pathway: UMP from orotate
Step 2 of 2: orotidine-5'-phosphate decarboxylase (EC 4.1.1.23); orotate phosphoribosyltransferase (EC 2.4.2.10). Genes: UMPS (A0A8B7S3A8)
  orotidine 5'-phosphate + H(+) = UMP + CO2 [RHEA:11596]
  orotidine 5'-phosphate + diphosphate = orotate + 5-phospho-alpha-D-ribose 1-diphosphate [RHEA:10380]
